Pathway: Parkinson disease - Eulemur rufifrons (Bennett's brown lemur)
KEGG pathway eruf05012
Organism: Eulemur rufifrons (Bennett's brown lemur) (Eukaryotes > Animals > Mammals > Primates)
Projected from a reference pathway through KEGG orthologs, so not all of it need apply to this organism.
Only part of this genome's gene assignments is listed here.
Class: Human Diseases > Neurodegenerative disease

Interactions and regulation (reference wiring, genes placed by orthology):
Key: -> activation, -| inhibition, => induced expression, =| repressed expression, --- binding, -+- dissociation, ..> indirect effect, -/- lost interaction, ... state change.
UBA1/UBA7 --- UBA52 group (UBA52, RPS27A, UBB, UBC, 138388600 [RP-L40e])
PRKN -/- UBE2L3/UBE2L6; the complex of PSMA6 group (PSMA6, PSMA2, PSMA4, PSMA8, PSMA7, PSMA5, PSMA1, PSMA3, PSMB6, PSMB7, PSMB3, PSMB2, PSMB5, PSMB1, PSMB4) + PSMC2 group (PSMC2, PSMC1, PSMC6, PSMC3, PSMD2, PSMD1, PSMD3, PSMD12, PSMD11, PSMD6, PSMD7, PSMD13, PSMD4, PSMD14, PSMD8, ADRM1, SEM1); SNCA; GPR37; SEPTIN5; SNCAIP
UBE2L3/UBE2L6 --- UBA52 group
UBA52 group --- UBA52 group
SNCA -| the complex of PSMA6 group + PSMC2 group
CAMK2D group (CAMK2D, CAMK2G, CAMK2B, CAMK2A) -> MAPT (phosphorylation)
SNCA -| HSPA5
HSPA5 -| ATF6; ERN1; EIF2AK3
ATF6 => DDIT3
EIF2AK3 -> EIF2S1
EIF2S1 -> ATF4/138376966 [ATF4]
ATF4/138376966 [ATF4] => DDIT3
ERN1 -> XBP1
Adenosine -> ADORA2A
ADORA2A -> GNAL
GNAL -> ADCY5
ADCY5 -> 3',5'-Cyclic AMP
3',5'-Cyclic AMP -> PRKACA/PRKACB
PRKN -> PLCG1
PLCG1 -> D-myo-Inositol 1,4,5-trisphosphate; Diacylglycerol
D-myo-Inositol 1,4,5-trisphosphate -> ITPR1/ITPR2
ITPR1/ITPR2 -> Calcium cation
PRKN -/- MAOA/MAOB
SNCA -/- TH
Dopamine -/- DRD2; DRD1
DRD2 -/- GNAI1/GNAI2/GNAI3
GNAI1/GNAI2/GNAI3 -/- ADCY5
DRD1 -/- GNAL
GNAL -/- ADCY5
ADCY5 -/- 3',5'-Cyclic AMP
3',5'-Cyclic AMP -/- PRKACA/PRKACB
SNCA -| SLC18A2/SLC18A1
Rotenone -| NDUFV1 group (NDUFV1, NDUFV2, NDUFV3, NDUFA2, NDUFA3, NDUFA5, NDUFA6, NDUFA8, NDUFA9, NDUFA10, NDUFAB1, NDUFA12, NDUFA13, NDUFB1, NDUFB2, NDUFB3, NDUFB5, NDUFB7, NDUFB8, NDUFB9, NDUFB10, NDUFB11, NDUFS1, NDUFS2, NDUFS3, NDUFS4, NDUFS5, NDUFS6, NDUFS8, NDUFC1, NDUFC2, 138391321 [NDUFAB1], 138400334 [NDUFB7], 138375271 [NDUFS5])
Manganese -| SDHA group (SDHA, SDHB, SDHC, SDHD, 138398071 [SDHC])
1-Methyl-4-phenylpyridinium -| NDUFV1 group
PINK1 -| NDUFV1 group
SNCA -| NDUFV1 group
Calcium cation -> VDAC1 group (VDAC1, SLC25A6, SLC25A5, SLC25A4, SLC25A31, PPIF, VDAC2, VDAC3)
PINK1 -/- HTRA2
APAF1 -> CASP9
CASP9 -> CASP3
Maneb -| UQCRFS1 group (UQCRFS1, CYC1, UQCRC1, UQCRC2, UQCRH, UQCRQ, UQCR10)
PINK1 -/- PRKN
PRKN -/- MFN1/MFN2
PARK7 -/- BCL2L1/138378486 [BCL2L1]
BCL2L1/138378486 [BCL2L1] -/- BAX
PRKN -/- BAX
SNCA -| KIF5C group (KIF5C, KIF5B, KIF5A, KLC3, KLC2, KLC4, KLC1)
138401504 [TUBA] --- 138399114 [TUBB]
Reactive oxygen species -| KEAP1
KEAP1 -| NFE2L2
DAXX -/- PARK7; TP53
PARK7 -/- the complex of DAXX + MAP3K5; NFE2L2; TP53
TP53 => DUSP1
the complex of DAXX + MAP3K5 -> MAPK8/MAPK9/MAPK10

Genes:
SDHA (138398396): succinate dehydrogenase (ubiquinone) flavoprotein subunit [K00234; EC 1.3.5.1]
SDHB (138390477): succinate dehydrogenase (ubiquinone) iron-sulfur subunit [K00235; EC 1.3.5.1]
SDHC (138389820): succinate dehydrogenase (ubiquinone) cytochrome b560 subunit [K00236]
138398071: succinate dehydrogenase (ubiquinone) cytochrome b560 subunit [K00236]
SDHD (138383826): succinate dehydrogenase (ubiquinone) membrane anchor subunit [K00237]
MAOA (138378714): monoamine oxidase [K00274; EC 1.4.3.4]
MAOB (138378730): monoamine oxidase [K00274; EC 1.4.3.4]
UQCRFS1 (138374369): ubiquinol-cytochrome c reductase iron-sulfur subunit [K00411; EC 7.1.1.8]
CYC1 (138381562): ubiquinol-cytochrome c reductase cytochrome c1 subunit [K00413]
UQCRC1 (138386877): ubiquinol-cytochrome c reductase core subunit 1 [K00414]
UQCRC2 (138394647): ubiquinol-cytochrome c reductase core subunit 2 [K00415]
UQCRH (138389491): ubiquinol-cytochrome c reductase subunit 6 [K00416]
UQCRQ (138393030): ubiquinol-cytochrome c reductase subunit 8 [K00418]
UQCR10 (138401547): ubiquinol-cytochrome c reductase subunit 9 [K00419]
TH (138384721): tyrosine 3-monooxygenase [K00501; EC 1.14.16.2]
PLCG1 (138401153): phosphatidylinositol phospholipase C, gamma-1 [K01116; EC 3.1.4.11]
APAF1 (138397488): apoptotic protease-activating factor [K02084]
ATP5PB (138390136): F-type H+-transporting ATPase subunit b [K02127]
ATP5MC3 (138384983): F-type H+-transporting ATPase subunit c [K02128]
ATP5MC1 (138391487): F-type H+-transporting ATPase subunit c [K02128]
ATP5MC2 (138396393): F-type H+-transporting ATPase subunit c [K02128]
ATP5F1A (138383461): F-type H+-transporting ATPase subunit alpha [K02132]
ATP5F1B (138396668): F-type H+-transporting ATPase subunit beta [K02133; EC 7.1.2.2]
ATP5F1D (138373895): F-type H+-transporting ATPase subunit delta [K02134]
138385787: F-type H+-transporting ATPase subunit delta [K02134]
138378269: LOW QUALITY PROTEIN: ATP synthase subunit gamma, mitochondrial-like [K02136]
ATP5PO (138386106): F-type H+-transporting ATPase subunit O [K02137]
ATP5PD (138391744): F-type H+-transporting ATPase subunit d [K02138]
BAX (138374713): apoptosis regulator BAX [K02159]
CASP3 (138399057): caspase 3 [K02187; EC 3.4.22.56]
COX4I1 (138374015): cytochrome c oxidase subunit 4 [K02263]
COX4I2 (138401193): cytochrome c oxidase subunit 4 [K02263]
COX5A (138374462): cytochrome c oxidase subunit 5a [K02264]
138396955: cytochrome c oxidase subunit 5B, mitochondrial [K02265]
COX5B (138399885): cytochrome c oxidase subunit 5B, mitochondrial [K02265]
COX6A2 (138394550): cytochrome c oxidase subunit 6a [K02266]
COX6A1 (138401713): cytochrome c oxidase subunit 6a [K02266]
COX6B1 (138374692): cytochrome c oxidase subunit 6b [K02267]
COX6B2 (138375005): cytochrome c oxidase subunit 6b [K02267]
COX6C (138381722): cytochrome c oxidase subunit 6c [K02268]
COX7A1 (138374867): cytochrome c oxidase subunit 7a [K02270]
COX7A2 (138395461): cytochrome c oxidase subunit 7a [K02270]
COX7A2L (138399700): cytochrome c oxidase subunit 7a [K02270]
COX7B (138378274): cytochrome c oxidase subunit 7b [K02271]
COX7C (138398188): cytochrome c oxidase subunit 7c [K02272]
COX8C (138380815): cytochrome c oxidase subunit 8 [K02273]
DAXX (138395017): death-associated protein 6 [K02308]
PSMA1 (138384252): 20S proteasome subunit alpha 6 [K02725; EC 3.4.25.1]
PSMA2 (138377067): 20S proteasome subunit alpha 2 [K02726; EC 3.4.25.1]
PSMA3 (138394940): 20S proteasome subunit alpha 7 [K02727; EC 3.4.25.1]
PSMA4 (138374205): 20S proteasome subunit alpha 3 [K02728; EC 3.4.25.1]
PSMA5 (138390170): 20S proteasome subunit alpha 5 [K02729; EC 3.4.25.1]
PSMA6 (138394553): 20S proteasome subunit alpha 1 [K02730; EC 3.4.25.1]
PSMA8 (138383352): 20S proteasome subunit alpha 4 [K02731; EC 3.4.25.1]
PSMA7 (138400831): 20S proteasome subunit alpha 4 [K02731; EC 3.4.25.1]
PSMB1 (138396069): 20S proteasome subunit beta 6 [K02732; EC 3.4.25.1]
PSMB2 (138389356): 20S proteasome subunit beta 4 [K02734; EC 3.4.25.1]
PSMB3 (138391519): 20S proteasome subunit beta 3 [K02735; EC 3.4.25.1]
PSMB4 (138390011): 20S proteasome subunit beta 7 [K02736; EC 3.4.25.1]
PSMB5 (138378138): 20S proteasome subunit beta 5 [K02737; EC 3.4.25.1]
PSMB6 (138392549): 20S proteasome subunit beta 1 [K02738; EC 3.4.25.1]
PSMB7 (138388490): 20S proteasome subunit beta 2 [K02739; EC 3.4.25.1]
138388600: ubiquitin-large subunit ribosomal protein L40e [K02927]
UBA52 (138399597): ubiquitin-large subunit ribosomal protein L40e [K02927]
RPS27A (138399688): ubiquitin-small subunit ribosomal protein S27Ae [K02977]
PSMD2 (138387988): 26S proteasome regulatory subunit N1 [K03028]
PSMD4 (138390832): 26S proteasome regulatory subunit N10 [K03029]
PSMD14 (138385984): 26S proteasome regulatory subunit N11 [K03030]
PSMD8 (138374302): 26S proteasome regulatory subunit N12 [K03031]
PSMD1 (138385136): 26S proteasome regulatory subunit N2 [K03032]
PSMD3 (138392105): 26S proteasome regulatory subunit N3 [K03033]
PSMD12 (138391714): 26S proteasome regulatory subunit N5 [K03035]
PSMD11 (138391353): 26S proteasome regulatory subunit N6 [K03036]
PSMD6 (138386972): 26S proteasome regulatory subunit N7 [K03037]
PSMD7 (138402109): 26S proteasome regulatory subunit N8 [K03038]
PSMD13 (138385465): 26S proteasome regulatory subunit N9 [K03039]
PSMC2 (138377363): 26S proteasome regulatory subunit T1 [K03061]
PSMC1 (138380792): 26S proteasome regulatory subunit T2 [K03062]
PSMC6 (138380132): 26S proteasome regulatory subunit T4 [K03064]
PSMC3 (138384380): 26S proteasome regulatory subunit T5 [K03065]
UBA1 (138379136): ubiquitin-activating enzyme E1 [K03178; EC 6.2.1.45]
EIF2S1 (138380691): translation initiation factor 2 subunit 1 [K03237]
NDUFS1 (138383269): NADH dehydrogenase (ubiquinone) Fe-S protein 1 [K03934; EC 7.1.1.2]
NDUFS2 (138390748): NADH dehydrogenase (ubiquinone) Fe-S protein 2 [K03935; EC 7.1.1.2]
NDUFS3 (138385276): NADH dehydrogenase (ubiquinone) Fe-S protein 3 [K03936; EC 7.1.1.2]
NDUFS4 (138398183): NADH dehydrogenase (ubiquinone) Fe-S protein 4 [K03937]
138375271: NADH dehydrogenase (ubiquinone) Fe-S protein 5 [K03938]
NDUFS5 (138389399): NADH dehydrogenase (ubiquinone) Fe-S protein 5 [K03938]
NDUFS6 (138397933): NADH dehydrogenase (ubiquinone) Fe-S protein 6 [K03939]
NDUFS8 (138385399): NADH dehydrogenase (ubiquinone) Fe-S protein 8 [K03941; EC 7.1.1.2]
NDUFV1 (138384675): NADH dehydrogenase (ubiquinone) flavoprotein 1 [K03942; EC 7.1.1.2]
NDUFV2 (138383392): NADH dehydrogenase (ubiquinone) flavoprotein 2 [K03943; EC 7.1.1.2]
NDUFV3 (138386062): NADH dehydrogenase (ubiquinone) flavoprotein 3 [K03944]
NDUFA2 (138392915): NADH dehydrogenase (ubiquinone) 1 alpha subcomplex subunit 2 [K03946]
NDUFA3 (138374853): NADH dehydrogenase (ubiquinone) 1 alpha subcomplex subunit 3 [K03947]
NDUFA5 (138377231): NADH dehydrogenase (ubiquinone) 1 alpha subcomplex subunit 5 [K03949]
NDUFA6 (138396914): NADH dehydrogenase (ubiquinone) 1 alpha subcomplex subunit 6 [K03950]
NDUFA8 (138387534): NADH dehydrogenase (ubiquinone) 1 alpha subcomplex subunit 8 [K03952]
NDUFA9 (138396528): NADH dehydrogenase (ubiquinone) 1 alpha subcomplex subunit 9 [K03953]
NDUFA10 (138381317): NADH dehydrogenase (ubiquinone) 1 alpha subcomplex subunit 10 [K03954]
138391321: NADH dehydrogenase (ubiquinone) 1 alpha/beta subcomplex 1, acyl-carrier protein [K03955]
NDUFAB1 (138394237): NADH dehydrogenase (ubiquinone) 1 alpha/beta subcomplex 1, acyl-carrier protein [K03955]
NDUFB1 (138380802): NADH dehydrogenase (ubiquinone) 1 beta subcomplex subunit 1 [K03957]
NDUFB2 (138376849): NADH dehydrogenase (ubiquinone) 1 beta subcomplex subunit 2 [K03958]
NDUFB3 (138383732): NADH dehydrogenase (ubiquinone) 1 beta subcomplex subunit 3 [K03959]
NDUFB5 (138386469): NADH dehydrogenase (ubiquinone) 1 beta subcomplex subunit 5 [K03961]
NDUFB7 (138389112): NADH dehydrogenase (ubiquinone) 1 beta subcomplex subunit 7 [K03963]
138400334: NADH dehydrogenase (ubiquinone) 1 beta subcomplex subunit 7 [K03963]
NDUFB8 (138376084): NADH dehydrogenase (ubiquinone) 1 beta subcomplex subunit 8 [K03964]
NDUFB9 (138381640): NADH dehydrogenase (ubiquinone) 1 beta subcomplex subunit 9 [K03965]
NDUFB10 (138394384): NADH dehydrogenase (ubiquinone) 1 beta subcomplex subunit 10 [K03966]
NDUFC1 (138399160): NADH dehydrogenase (ubiquinone) 1 subunit C1 [K03967]
NDUFC2 (138383972): NADH dehydrogenase (ubiquinone) 1 subunit C2 [K03968]
DRD1 (138387043): dopamine receptor D1 [K04144]
DRD2 (138383819): dopamine receptor D2 [K04145]
GPR37 (138377499): prosaposin receptor [K04243]
ADORA2A (138401824): adenosine receptor A2a [K04266]
PRKACA (138389149): protein kinase A [K04345; EC 2.7.11.11]
PRKACB (138389636): protein kinase A [K04345; EC 2.7.11.11]
138376966: cyclic AMP-dependent transcription factor ATF-4 [K04374]
ATF4 (138396412): cyclic AMP-dependent transcription factor ATF-4 [K04374]
MAPT (138392184): microtubule-associated protein tau [K04380]
CASP9 (138389168): caspase 9 [K04399; EC 3.4.22.62]
MAP3K5 (138395142): mitogen-activated protein kinase kinase kinase 5 [K04426; EC 2.7.11.25]
MAPK8 (138375976): mitogen-activated protein kinase 8/9/10 (c-Jun N-terminal kinase) [K04440; EC 2.7.11.24]
MAPK9 (138383512): mitogen-activated protein kinase 8/9/10 (c-Jun N-terminal kinase) [K04440; EC 2.7.11.24]
MAPK10 (138393970): mitogen-activated protein kinase 8/9/10 (c-Jun N-terminal kinase) [K04440; EC 2.7.11.24]
TP53 (138391902): tumor protein p53 [K04451]
DDIT3 (138396341): DNA damage-inducible transcript 3 [K04452]
CAMK2D (138375514): calcium/calmodulin-dependent protein kinase (CaM kinase) II [K04515; EC 2.7.11.17]
CAMK2G (138376203): calcium/calmodulin-dependent protein kinase (CaM kinase) II [K04515; EC 2.7.11.17]
CAMK2B (138377307): calcium/calmodulin-dependent protein kinase (CaM kinase) II [K04515; EC 2.7.11.17]
CAMK2A (138393213): calcium/calmodulin-dependent protein kinase (CaM kinase) II [K04515; EC 2.7.11.17]
SNCA (138393952): alpha-synuclein [K04528]
UBE2L3 (138401695): ubiquitin-conjugating enzyme E2 L3 [K04552; EC 2.3.2.23]
UBE2L6 (138384515): ubiquitin/ISG15-conjugating enzyme E2 L6 [K04553; EC 2.3.2.23]
UBE2J2 (138379608): ubiquitin-conjugating enzyme E2 J2 [K04554; EC 2.3.2.23]
PRKN (138395074): parkin [K04556; EC 2.3.2.31]
SEPTIN5 (138401468): septin 5 [K04557]
SNCAIP (138397969): synphilin-1 [K04558]
SOD1 (138387860): superoxide dismutase, Cu-Zn family [K04565; EC 1.15.1.1]
138378486: Bcl-2-like 1 (apoptosis regulator Bcl-X) [K04570]
BCL2L1 (138400811): Bcl-2-like 1 (apoptosis regulator Bcl-X) [K04570]
GNAI1 (138377567): guanine nucleotide-binding protein G(i) subunit alpha [K04630]
GNAI2 (138388180): guanine nucleotide-binding protein G(i) subunit alpha [K04630]
GNAI3 (138390904): guanine nucleotide-binding protein G(i) subunit alpha [K04630]
GNAL (138383498): guanine nucleotide-binding protein G(olf) subunit alpha [K04633]
ITPR1 (138388265): inositol 1,4,5-triphosphate receptor type 1 [K04958]
ITPR2 (138396937): inositol 1,4,5-triphosphate receptor type 2 [K04959]
RYR3 (138398081): ryanodine receptor 3 [K04963]
SLC6A3 (138398155): solute carrier family 6 (neurotransmitter transporter, dopamine) member 3 [K05036]
UCHL1 (138374638): ubiquitin carboxyl-terminal hydrolase L1 [K05611; EC 3.4.19.12]
NFE2L2 (138398882): nuclear factor erythroid 2-related factor 2 [K05638]
PARK7 (138389134): protein DJ-1 [K05687; EC 3.5.1.124]
PINK1 (138390491): PTEN induced putative kinase 1 [K05688; EC 2.7.11.1]
VDAC1 (138392876): voltage-dependent anion channel protein 1 [K05862]
SLC25A6 (138377792): solute carrier family 25 (mitochondrial adenine nucleotide translocator), member 4/5/6/31 [K05863]
SLC25A5 (138379146): solute carrier family 25 (mitochondrial adenine nucleotide translocator), member 4/5/6/31 [K05863]
SLC25A4 (138398592): solute carrier family 25 (mitochondrial adenine nucleotide translocator), member 4/5/6/31 [K05863]
SLC25A31 (138398893): solute carrier family 25 (mitochondrial adenine nucleotide translocator), member 4/5/6/31 [K05863]
MFN2 (138390456): mitofusin 2 [K06030; EC 3.6.5.-]
ADRM1 (138401197): 26S proteasome regulatory subunit N13 [K06691]
138401504: tubulin alpha-3 chain-like [K07374]
138399114: tubulin beta-2A chain isoform X1 [K07375]
ADCY5 (138387925): adenylate cyclase 5 [K08045; EC 4.6.1.1]
SLC18A2 (138376288): MFS transporter, DHA1 family, solute carrier family 18 (vesicular amine transporter), member A1/2 [K08155]
SLC18A1 (138393746): MFS transporter, DHA1 family, solute carrier family 18 (vesicular amine transporter), member A1/2 [K08155]
HTRA2 (138400241): HtrA serine peptidase 2 [K08669; EC 3.4.21.108]
UBB (138391860): ubiquitin B/C [K08770]
UBC (138401420): ubiquitin B/C [K08770]
LRRK2 (138397605): leucine-rich repeat kinase 2 [K08844; EC 2.7.11.1]
ERN1 (138392196): serine/threonine-protein kinase/endoribonuclease IRE1 [K08852; EC 2.7.11.1, 3.1.26.-]
EIF2AK3 (138399541): eukaryotic translation initiation factor 2-alpha kinase 3 [K08860; EC 2.7.11.1]
XBP1 (138401566): X box-binding protein 1 [K09027]
ATF6 (138390740): cyclic AMP-dependent transcription factor ATF-6 alpha [K09054]
HSPA5 (138388492): endoplasmic reticulum chaperone BiP [K09490; EC 5.6.1.10]
PPIF (138376305): peptidyl-prolyl isomerase F (cyclophilin D) [K09565; EC 5.2.1.8]
KIF5C (138374641): kinesin family member 5 (plus-end-directed kinesin ATPase) [K10396; EC 5.6.1.3]
KIF5B (138375246): kinesin family member 5 (plus-end-directed kinesin ATPase) [K10396; EC 5.6.1.3]
KIF5A (138396475): kinesin family member 5 (plus-end-directed kinesin ATPase) [K10396; EC 5.6.1.3]
KLC3 (138374986): kinesin light chain [K10407]
KLC2 (138385423): kinesin light chain [K10407]
KLC4 (138395739): kinesin light chain [K10407]
KLC1 (138396733): kinesin light chain [K10407]
KEAP1 (138389701): kelch-like protein 19 [K10456]
UBE2G1 (138392335): ubiquitin-conjugating enzyme E2 G1 [K10575; EC 2.3.2.23]
UBE2J1 (138395076): ubiquitin-conjugating enzyme E2 J1 [K10578; EC 2.3.2.23]
UBA7 (138388174): ubiquitin-activating enzyme E1-like [K10698; EC 6.2.1.45]
SEM1 (138377311): 26 proteasome complex subunit DSS1 [K10881]
NDUFB11 (138378164): NADH dehydrogenase (ubiquinone) 1 beta subcomplex subunit 11 [K11351]
NDUFA12 (138396748): NADH dehydrogenase (ubiquinone) 1 alpha subcomplex subunit 12 [K11352]
NDUFA13 (138399747): NADH dehydrogenase (ubiquinone) 1 alpha subcomplex subunit 13 [K11353]
SLC39A2 (138377893): solute carrier family 39 (zinc transporter), member 1/2/3 [K14709]
SLC39A1 (138389958): solute carrier family 39 (zinc transporter), member 1/2/3 [K14709]
SLC39A3 (138402086): solute carrier family 39 (zinc transporter), member 1/2/3 [K14709]
SLC39A4 (138381978): solute carrier family 39 (zinc transporter), member 4 [K14710]
SLC39A5 (138397145): solute carrier family 39 (zinc transporter), member 5 [K14711]
SLC39A6 (138383324): solute carrier family 39 (zinc transporter), member 6 [K14712]
SLC39A7 (138395867): solute carrier family 39 (zinc transporter), member 7 [K14713]
SLC39A8 (138393932): solute carrier family 39 (zinc transporter), member 8 [K14714]
SLC39A9 (138395452): solute carrier family 39 (zinc transporter), member 9 [K14715]
SLC39A10 (138383945): solute carrier family 39 (zinc transporter), member 10 [K14716]
VDAC2 (138376662): voltage-dependent anion channel protein 2 [K15040]
VDAC3 (138393813): voltage-dependent anion channel protein 3 [K15041]
MCU (138376245): calcium uniporter protein, mitochondrial [K20858]
DUSP1 (138393123): dual specificity protein phosphatase 1 [K21278; EC 3.1.3.16, 3.1.3.48]
MFN1 (138386474): mitofusin 1 [K21356; EC 3.6.5.-]
